Organism: Novosphingobium guangzhouense. Proteins placed by automatic annotation (unreviewed entries).

Sub-pathway: L-threonine from L-aspartate
Step 1 of 5: aspartate kinase (EC 2.7.2.4). Genes: A8V01_09320 (A0A2K2FUU4)
  L-aspartate + ATP = 4-phospho-L-aspartate + ADP [RHEA:23776]
Step 2 of 5: aspartate-semialdehyde dehydrogenase (EC 1.2.1.11). Genes: asd (A8V01_24980, A0A2K2FWE2), asd (A8V01_05320, A0A2K2FZ20)
  L-aspartate 4-semialdehyde + phosphate + NADP(+) = 4-phospho-L-aspartate + NADPH + H(+) [RHEA:24284]
Step 4 of 5: homoserine kinase (EC 2.7.1.39). Genes: thrB (A8V01_07710, A0A2K2FVX8)
  L-homoserine + ATP = O-phospho-L-homoserine + ADP + H(+) [RHEA:13985]
Step 5 of 5: threonine synthase (EC 4.2.3.1). Genes: A8V01_18940 (A0A2K2G0X8)
  O-phospho-L-homoserine + H2O = L-threonine + phosphate [RHEA:10840]

Not placed at a step:
Other members. Genes: A8V01_22765 (A0A2K2FY21)

Pathway: L-threonine biosynthesis (amino-acid biosynthesis) in Novosphingobium guangzhouense.
